Strigolactone signaling

Organism: Sorghum bicolor
Source: Plant Reactome R-SBI-5654828; GO: response to strigolactone (GO:1902347)

Inferred computationally, by protein orthology, from the curated rice pathway; names of forms and residue numbers follow that pathway's proteins.

Part of: Hormone signaling, transport, and metabolism; Shoot gravitropism: development, growth, and architecture of shoot in response to gravity
Child pathways:
- Strigolactone biosynthesis

Steps (the source gives no order; links and order are inferred where one step's product is used by another):

Reaction 1: DWARF3 (D3) [nucleoplasm]->D53/D3 complex [nucleoplasm]
Inputs: LOC8069167 + Homologues of DWARF53 (D53)
Outputs: D53/D3 complex
Compartment: nucleoplasm
Where:
  Homologues of DWARF53 (D53) = any of LOC8067572, LOC8072902
  D53/D3 complex = complex of LOC8069167, Homologues of DWARF53 (D53)
Follows, from another pathway: Expression of DWARF3 (in Strigolactone-mediated axillary bud dormancy and suppression of tillering)
Leads to: step 2, step 4

Reaction 2: Formation of D53 repressor complex
Inputs: D53/D3 complex + TPL/TPR
Outputs: D3/D53/TPR:TPL complex
Compartment: nucleoplasm
Where:
  TPL/TPR = any of LOC110433802, LOC8080859, LOC8054324
  D3/D53/TPR:TPL complex = complex of TPL/TPR, D53/D3 complex

Reaction 3: Strigolactone (SL) binds to its receptor D14
Inputs: LOC8054230 + strigolactone
Outputs: Strigolactone D14 complex
Compartment: nucleoplasm
Where:
  Strigolactone D14 complex = complex of strigolactone, LOC8054230
Leads to: step 4

Reaction 4: Ubiquitination of D53 in response to SL availability.
Inputs: Ubiquitination complex + E2 + D53/D3 complex + Strigolactone D14 complex
Outputs: D53/Ubiquitination complex
Compartment: nucleoplasm
Where:
  E2 = any of LOC110433794, LOC8073062
  D53/Ubiquitination complex = complex of LOC8069167, Homologues of DWARF53 (D53), Ubiquitination complex, E2
Leads to: step 5

Reaction 5: proteosome mediated degradation of D53
Inputs: D53/Ubiquitination complex
Outputs: proteosome mediated degraded D53
Compartment: nucleoplasm

Reaction 6: Transcription of IPA1
Outputs: LOC8064025
Compartment: nucleoplasm
Inhibitors (-): Homologues of DWARF53 (D53)

Participating genes (sub-pathways included) (16): LOC110433794, LOC110433802, LOC8054230, LOC8054324, LOC8062181, LOC8062677, LOC8064025, LOC8067572, LOC8068068, LOC8069167, LOC8072902, LOC8073062, LOC8073779, LOC8080859, NAB1, SORBI_3005G002500